A KEGG organism pathway
Organism: Myotis davidii (David's myotis) (Eukaryotes > Animals > Mammals > Chiroptera)
Genes are placed on KEGG's reference pathway by orthology. The organism may not use every step.

Interactions and regulation (reference wiring, genes placed by orthology):
Key: -> activation, -| inhibition, => induced expression, =| repressed expression, --- binding, -+- dissociation, ..> indirect effect, -/- lost interaction, ... state change.
HHEX ..> PDX1
PDX1 => NR5A2
ONECUT1 => PDX1
ONECUT1 => HNF1B; NEUROG3
NEUROG3 => NKX2-2; PAX6; PAX4; NEUROD1
HES1 -| NEUROG3
FOXA2 => PDX1
PDX1 => HNF4A
HNF4A => PKLR; SLC2A2
PAX6 => PDX1; GCK; INS
HNF1A => HNF4A; HNF4G; FOXA3
NKX2-2 => INS; GCK
NEUROD1 => INS; GCK

Genes:
INS (102753598): insulin [K04526]
HES1 (102755556): hes family bHLH transcription factor 1 [K06054]
HNF4A (102760735): hepatocyte nuclear factor 4 alpha [K07292]
SLC2A2 (102773357): solute carrier family 2 member 2 [K07593]
PDX1 (102760970): pancreatic and duodenal homeobox 1 [K07594]
HHEX (102758222): hematopoietically expressed homeobox [K08024]
ONECUT1 (102764214): one cut homeobox 1 [K08026]
NR5A2 (102758399): nuclear receptor subfamily 5 group A member 2 [K08027]
NEUROG3 (102763590): neurogenin 3 [K08028]
NKX2-2 (102757926): NK2 homeobox 2 [K08029]
PAX6 (102771675): paired box 6 [K08031]
PAX4 (102765541): paired box 4 [K08032]
NEUROD1 (102774558): neuronal differentiation 1 [K08033]
HNF1B (102768692): HNF1 homeobox B [K08034]
FOXA2 (102760951): forkhead box A2 [K08035]
HNF1A (102760759): HNF1 homeobox A [K08036]
HNF4G (102752965): hepatocyte nuclear factor 4 gamma [K08037]
FOXA3 (102767596): forkhead box A3 [K08038]
BHLHA15 (102757241): basic helix-loop-helix family member a15 [K08040]
PKLR (102762600): pyruvate kinase, liver and RBC [K12406; EC 2.7.1.40]
GCK (102757162): glucokinase [K12407; EC 2.7.1.2]
RFX6 (102763192): regulatory factor X6 [K19521]

This pathway is Maturity onset diabetes of the young - Myotis davidii (David's myotis).
KEGG pathway myd04950
Class: Human Diseases > Endocrine and metabolic disease

About 2-5% of type II diabetic patients suffer from a monogenic disease with autosomal dominant inheritance. This monogenic form of type II diabetes is called maturity onset diabetes of the young (MODY). We now know that MODY is caused by heterozygous mutations in at least five genes encoding transcription factors: HNF4alpha (MODY1), HNF1alpha (MODY3), PDX1 (MODY4), HNF1beta (MODY5) and NEUROD1 (MODY6). MODY2, which is so far the only subtype not related to a transcription factor, is caused by mutations in the glucokinase gene. Mutations of MODY transcription factor genes lead to abnormal expression of genes involved in pancreatic islet development and metabolism.
